MapMan bin: Protein translocation > mitochondrion > inner mitochondrion membrane TIM translocation system > component Pam16
Species: Lotus japonicus
Database: MapMan bin assignment (PLAZA 5.0)
Identifier: 23.2.3.1
Parent bin: Protein translocation > mitochondrion > inner mitochondrion membrane TIM translocation system

Genes assigned to this bin (2):
- Lj2g0002734
- Lj3g0014528
